A KEGG organism pathway
Organism: Tetraodon nigroviridis (spotted green pufferfish) (Eukaryotes > Animals > Fishes > other Teleostei)
The steps and any description are KEGG's general ones. This genome's genes are matched to them by orthology.

Reaction sequence 1:
1) 1-Phosphatidyl-D-myo-inositol => 1-Phosphatidyl-1D-myo-inositol 4-phosphate. ATP + 1-Phosphatidyl-D-myo-inositol <=> ADP + 1-Phosphatidyl-1D-myo-inositol 4-phosphate (R03361, EC 2.7.1.67). Catalysed by phosphatidylinositol 4-kinase A: GSTEN00025301G001, GSTEN00028634G001; phosphatidylinositol 4-kinase type 2: GSTEN00026290G001, GSTEN00022625G001; phosphatidylinositol 4-kinase B: GSTEN00004173G001, GSTEN00009685G001.
2) 1-Phosphatidyl-1D-myo-inositol 4-phosphate => 1-Phosphatidyl-D-myo-inositol 4,5-bisphosphate. ATP + 1-Phosphatidyl-1D-myo-inositol 4-phosphate <=> ADP + 1-Phosphatidyl-D-myo-inositol 4,5-bisphosphate (R03469, EC 2.7.1.68). Catalysed by 1-phosphatidylinositol-4-phosphate 5-kinase: GSTEN00001119G001, GSTEN00028680G001, GSTEN00032603G001, GSTEN00024699G001, GSTEN00028552G001, GSTEN00033983G001; phosphatidylinositol-4-phosphate 5-kinase-like protein 1: GSTEN00001873G001, GSTEN00001875G001.
3) 1-Phosphatidyl-D-myo-inositol 4,5-bisphosphate => D-myo-Inositol 1,4,5-trisphosphate. 1-Phosphatidyl-D-myo-inositol 4,5-bisphosphate + H2O <=> D-myo-Inositol 1,4,5-trisphosphate + 1,2-Diacyl-sn-glycerol (R03435, EC 3.1.4.11). Catalysed by phosphatidylinositol phospholipase C, gamma-1: GSTEN00006212G001, GSTEN00011828G001; phosphatidylinositol phospholipase C, delta: GSTEN00027858G001, GSTEN00019817G001, GSTEN00015123G001, GSTEN00023915G001, GSTEN00027101G001, GSTEN00020282G001; phosphatidylinositol phospholipase C, beta: GSTEN00003549G001, GSTEN00020281G001, GSTEN00032419G001, GSTEN00018741G001; phosphatidylinositol phospholipase C, gamma-2: GSTEN00016798G001; phosphatidylinositol phospholipase C, epsilon: GSTEN00035002G001; phosphatidylinositol phospholipase C, zeta: GSTEN00029777G001; phosphatidylinositol phospholipase C, eta: GSTEN00005404G001, GSTEN00027540G001.
4) D-myo-Inositol 1,4,5-trisphosphate => 1D-myo-Inositol 1,3,4,5-tetrakisphosphate. ATP + D-myo-Inositol 1,4,5-trisphosphate <=> ADP + 1D-myo-Inositol 1,3,4,5-tetrakisphosphate (R03433, EC 2.7.1.127). Catalysed by 1D-myo-inositol-triphosphate 3-kinase: GSTEN00020685G001, GSTEN00022203G001, GSTEN00014779G001, GSTEN00032195G001.

Reaction sequence 2:
1) 1D-myo-Inositol 1,3,4-trisphosphate => 1D-myo-Inositol 1,3,4,6-tetrakisphosphate. ATP + 1D-myo-Inositol 1,3,4-trisphosphate <=> ADP + 1D-myo-Inositol 1,3,4,6-tetrakisphosphate (R03429, EC 2.7.1.159). Catalysed by inositol-1,3,4-trisphosphate 5/6-kinase / inositol-tetrakisphosphate 1-kinase: GSTEN00032247G001, GSTEN00026785G001.
2) 1D-myo-Inositol 1,3,4,6-tetrakisphosphate => 1D-myo-Inositol 1,3,4,5,6-pentakisphosphate. ATP + 1D-myo-Inositol 1,3,4,6-tetrakisphosphate <=> ADP + 1D-myo-Inositol 1,3,4,5,6-pentakisphosphate (R03478, EC 2.7.1.140). Catalysed by inositol-polyphosphate multikinase: GSTEN00005957G001.
3) 1D-myo-Inositol 1,3,4,5,6-pentakisphosphate => Phytic acid. Phytic acid + ADP <=> 1D-myo-Inositol 1,3,4,5,6-pentakisphosphate + ATP (R05202, EC 2.7.1.158). Catalysed by inositol-pentakisphosphate 2-kinase: GSTEN00003729G001.

Reaction sequence 3 (genes listed for only part of it):
1) 1D-myo-Inositol 1,3,4,5-tetrakisphosphate => 1D-myo-Inositol 1,3,4-trisphosphate. 1D-myo-Inositol 1,3,4,5-tetrakisphosphate + H2O <=> 1D-myo-Inositol 1,3,4-trisphosphate + Orthophosphate (R03430, EC 3.1.3.56). Catalysed by inositol polyphosphate 5-phosphatase INPP5A: GSTEN00031711G001; inositol polyphosphate 5-phosphatase INPP5J/K: GSTEN00017320G001, GSTEN00026707G001, GSTEN00018951G001.
2) 1D-myo-Inositol 1,3,4-trisphosphate => D-myo-Inositol 3,4-bisphosphate. 1D-myo-Inositol 1,3,4-trisphosphate + H2O <=> D-myo-Inositol 3,4-bisphosphate + Orthophosphate (R03427, EC 3.1.3.57). Catalysed by inositol polyphosphate 1-phosphatase: GSTEN00013621G001.
3) D-myo-Inositol 3,4-bisphosphate => 1D-myo-Inositol 3-phosphate. Reaction R04372. No gene is listed for this step.
4) 1D-myo-Inositol 3-phosphate => myo-Inositol. 1D-myo-Inositol 3-phosphate + H2O <=> myo-Inositol + Orthophosphate (R01187, EC 3.1.3.25). Catalysed by myo-inositol-1(or 4)-monophosphatase: GSTEN00025537G001, GSTEN00025538G001, GSTEN00004507G001.

Further reactions:
1-Phosphatidyl-D-myo-inositol => Inositol 1-phosphate. 1-Phosphatidyl-D-myo-inositol + H2O <=> Inositol 1-phosphate + 1,2-Diacyl-sn-glycerol (R03332, EC 3.1.4.11, 4.6.1.13). Catalysed by phosphatidylinositol phospholipase C, gamma-1: GSTEN00006212G001, GSTEN00011828G001; 1-phosphatidylinositol phosphodiesterase: GSTEN00032541G001; phosphatidylinositol phospholipase C, delta: GSTEN00027858G001, GSTEN00019817G001, GSTEN00015123G001, GSTEN00023915G001, GSTEN00027101G001, GSTEN00020282G001; phosphatidylinositol phospholipase C, beta: GSTEN00003549G001, GSTEN00020281G001, GSTEN00032419G001, GSTEN00018741G001; phosphatidylinositol phospholipase C, gamma-2: GSTEN00016798G001; phosphatidylinositol phospholipase C, epsilon: GSTEN00035002G001; phosphatidylinositol phospholipase C, zeta: GSTEN00029777G001; phosphatidylinositol phospholipase C, eta: GSTEN00005404G001, GSTEN00027540G001.
Inositol 1-phosphate => myo-Inositol. Inositol 1-phosphate + H2O <=> myo-Inositol + Orthophosphate (R01185, EC 3.1.3.25). Catalysed by myo-inositol-1(or 4)-monophosphatase: GSTEN00025537G001, GSTEN00025538G001, GSTEN00004507G001.
3-Oxopropanoate => Acetyl-CoA. 3-Oxopropanoate + CoA + NAD+ <=> Acetyl-CoA + CO2 + NADH + H+ (R00705, EC 1.2.1.18, 1.2.1.27). Catalysed by malonate-semialdehyde dehydrogenase (acetylating) / methylmalonate-semialdehyde dehydrogenase: GSTEN00020302G001, GSTEN00032299G001.
3-Oxopropanoate => Acetyl-CoA. 3-Oxopropanoate + CoA + NADP+ <=> Acetyl-CoA + CO2 + NADPH + H+ (R00706, EC 1.2.1.18). Catalysed by malonate-semialdehyde dehydrogenase (acetylating) / methylmalonate-semialdehyde dehydrogenase: GSTEN00020302G001, GSTEN00032299G001.
Glycerone phosphate => D-Glyceraldehyde 3-phosphate. D-Glyceraldehyde 3-phosphate <=> Glycerone phosphate (R01015, EC 5.3.1.1). Catalysed by triosephosphate isomerase (TIM): GSTEN00005289G001.
myo-Inositol => D-Glucuronate. myo-Inositol + Oxygen <=> D-Glucuronate + H2O (R01184, EC 1.13.99.1). Catalysed by inositol oxygenase: GSTEN00035566G001.
myo-Inositol => 1-Phosphatidyl-D-myo-inositol. CDP-diacylglycerol + myo-Inositol <=> CMP + 1-Phosphatidyl-D-myo-inositol (R01802, EC 2.7.8.11). Catalysed by CDP-diacylglycerol--inositol 3-phosphatidyltransferase: GSTEN00000108G001.
1-Phosphatidyl-D-myo-inositol => 1-Phosphatidyl-1D-myo-inositol 3-phosphate. ATP + 1-Phosphatidyl-D-myo-inositol <=> ADP + 1-Phosphatidyl-1D-myo-inositol 3-phosphate (R03362, EC 2.7.1.137, 2.7.1.154). Catalysed by phosphatidylinositol 3-kinase: GSTEN00035261G001; phosphatidylinositol-4-phosphate 3-kinase: GSTEN00004547G001, GSTEN00011408G001.
1-Phosphatidyl-1D-myo-inositol 3-phosphate => 1-Phosphatidyl-D-myo-inositol. 1-Phosphatidyl-1D-myo-inositol 3-phosphate + H2O <=> 1-Phosphatidyl-D-myo-inositol + Orthophosphate (R03363, EC 3.1.3.67). Catalysed by phosphatidylinositol-3,4,5-trisphosphate 3-phosphatase and dual-specificity protein phosphatase PTEN: GSTEN00024921G001, GSTEN00011294G001.
Phosphatidylinositol-3,4,5-trisphosphate => 1-Phosphatidyl-D-myo-inositol 4,5-bisphosphate. Phosphatidylinositol-3,4,5-trisphosphate + H2O <=> 1-Phosphatidyl-D-myo-inositol 4,5-bisphosphate + Orthophosphate (R04513, EC 3.1.3.67). Catalysed by phosphatidylinositol-3,4,5-trisphosphate 3-phosphatase and dual-specificity protein phosphatase PTEN: GSTEN00024921G001, GSTEN00011294G001.
1-Phosphatidyl-D-myo-inositol 4,5-bisphosphate => 1-Phosphatidyl-1D-myo-inositol 4-phosphate. 1-Phosphatidyl-D-myo-inositol 4,5-bisphosphate + H2O <=> 1-Phosphatidyl-1D-myo-inositol 4-phosphate + Orthophosphate (R04404, EC 3.1.3.36). Catalysed by inositol polyphosphate 5-phosphatase INPP5B/F: GSTEN00029323G001; synaptojanin: GSTEN00018890G001.
1-Phosphatidyl-1D-myo-inositol 4-phosphate => 1-Phosphatidyl-1D-myo-inositol 3,4-bisphosphate. ATP + 1-Phosphatidyl-1D-myo-inositol 4-phosphate <=> ADP + 1-Phosphatidyl-1D-myo-inositol 3,4-bisphosphate (R05795, EC 2.7.1.154). Catalysed by phosphatidylinositol-4-phosphate 3-kinase: GSTEN00004547G001, GSTEN00011408G001.
1-Phosphatidyl-1D-myo-inositol 3-phosphate => 1-Phosphatidyl-1D-myo-inositol 3,5-bisphosphate. ATP + 1-Phosphatidyl-1D-myo-inositol 3-phosphate <=> ADP + 1-Phosphatidyl-1D-myo-inositol 3,5-bisphosphate (R05802, EC 2.7.1.150). Catalysed by 1-phosphatidylinositol-3-phosphate 5-kinase: GSTEN00021750G001, GSTEN00021751G001.
1-Phosphatidyl-1D-myo-inositol 3,5-bisphosphate => 1-Phosphatidyl-1D-myo-inositol 5-phosphate. 1-Phosphatidyl-1D-myo-inositol 3,5-bisphosphate + H2O <=> 1-Phosphatidyl-1D-myo-inositol 5-phosphate + Orthophosphate (R10928, EC 3.1.3.95). Catalysed by myotubularin-related protein 1/2: GSTEN00022168G001, GSTEN00007439G001, GSTEN00009054G001; myotubularin-related protein 3/4: GSTEN00021609G001, GSTEN00016272G001; myotubularin-related protein 6/7/8: GSTEN00007051G001, GSTEN00010499G001; myotubularin-related protein 14: GSTEN00004651G001.
1-Phosphatidyl-1D-myo-inositol 5-phosphate => 1-Phosphatidyl-D-myo-inositol 4,5-bisphosphate. ATP + 1-Phosphatidyl-1D-myo-inositol 5-phosphate <=> ADP + 1-Phosphatidyl-D-myo-inositol 4,5-bisphosphate (R05803, EC 2.7.1.149). Catalysed by 1-phosphatidylinositol-5-phosphate 4-kinase: GSTEN00004130G001, GSTEN00004131G001, GSTEN00026395G001, GSTEN00033816G001, GSTEN00015486G001.
1-Phosphatidyl-D-myo-inositol 4,5-bisphosphate => Phosphatidylinositol-3,4,5-trisphosphate. ATP + 1-Phosphatidyl-D-myo-inositol 4,5-bisphosphate <=> ADP + Phosphatidylinositol-3,4,5-trisphosphate (R04545, EC 2.7.1.153). Catalysed by phosphatidylinositol-4,5-bisphosphate 3-kinase catalytic subunit alpha/beta/delta: GSTEN00004055G001, GSTEN00014961G001, GSTEN00006075G001, GSTEN00026768G001, GSTEN00028231G001, GSTEN00013008G001; phosphatidylinositol-4,5-bisphosphate 3-kinase catalytic subunit gamma: GSTEN00013245G001.
Phosphatidylinositol-3,4,5-trisphosphate => 1-Phosphatidyl-1D-myo-inositol 3,4-bisphosphate. Phosphatidylinositol-3,4,5-trisphosphate + H2O <=> 1-Phosphatidyl-1D-myo-inositol 3,4-bisphosphate + Orthophosphate (R09827, EC 3.1.3.36, 3.1.3.86). Catalysed by inositol polyphosphate 5-phosphatase INPP5B/F: GSTEN00029323G001; phosphatidylinositol-3,4,5-trisphosphate 5-phosphatase 1: GSTEN00025747G001; phosphatidylinositol-3,4,5-trisphosphate 5-phosphatase 2: GSTEN00010186G001, GSTEN00031238G001; synaptojanin: GSTEN00018890G001.
1-Phosphatidyl-1D-myo-inositol 3,5-bisphosphate => 1-Phosphatidyl-1D-myo-inositol 3-phosphate. 1-Phosphatidyl-1D-myo-inositol 3,5-bisphosphate + H2O <=> 1-Phosphatidyl-1D-myo-inositol 3-phosphate + Orthophosphate (R12124, EC 3.1.3.-). Catalysed by phosphatidylinositol 3,5-bisphosphate 5-phosphatase: GSTEN00023037G001.
1-Phosphatidyl-1D-myo-inositol 4-phosphate => 1-Phosphatidyl-D-myo-inositol. 1-Phosphatidyl-1D-myo-inositol 4-phosphate + H2O <=> 1-Phosphatidyl-D-myo-inositol + Orthophosphate (R11680, EC 3.1.3.-). Catalysed by phosphatidylinositol 4-phosphatase: GSTEN00011614G001; phosphatidylinositol 4-phosphatase: GSTEN00024543G001.
D-myo-Inositol 1,4,5-trisphosphate => 1D-myo-Inositol 1,4-bisphosphate. D-myo-Inositol 1,4,5-trisphosphate + H2O <=> 1D-myo-Inositol 1,4-bisphosphate + Orthophosphate (R03394, EC 3.1.3.56). Catalysed by inositol polyphosphate 5-phosphatase INPP5A: GSTEN00031711G001; inositol polyphosphate 5-phosphatase INPP5J/K: GSTEN00017320G001, GSTEN00026707G001, GSTEN00018951G001.
1D-myo-Inositol 1,4-bisphosphate => myo-Inositol 4-phosphate. 1D-myo-Inositol 1,4-bisphosphate + H2O <=> myo-Inositol 4-phosphate + Orthophosphate (R03393, EC 3.1.3.57). Catalysed by inositol polyphosphate 1-phosphatase: GSTEN00013621G001.
myo-Inositol 4-phosphate => myo-Inositol. myo-Inositol 4-phosphate + H2O <=> myo-Inositol + Orthophosphate (R01186, EC 3.1.3.25). Catalysed by myo-inositol-1(or 4)-monophosphatase: GSTEN00025537G001, GSTEN00025538G001, GSTEN00004507G001.
D-myo-Inositol 1,4,5-trisphosphate => 1D-myo-Inositol 1,4,5,6-tetrakisphosphate. ATP + D-myo-Inositol 1,4,5-trisphosphate <=> ADP + 1D-myo-Inositol 1,4,5,6-tetrakisphosphate (R05800, EC 2.7.1.151). Catalysed by inositol-polyphosphate multikinase: GSTEN00005957G001.
1D-myo-Inositol 1,4,5,6-tetrakisphosphate => 1D-myo-Inositol 1,3,4,5,6-pentakisphosphate. ATP + 1D-myo-Inositol 1,4,5,6-tetrakisphosphate <=> ADP + 1D-myo-Inositol 1,3,4,5,6-pentakisphosphate (R05801, EC 2.7.1.151). Catalysed by inositol-polyphosphate multikinase: GSTEN00005957G001.
1D-myo-Inositol 1,3,4,5-tetrakisphosphate => D-myo-Inositol 1,4,5-trisphosphate. 1D-myo-Inositol 1,3,4,5-tetrakisphosphate + H2O <=> D-myo-Inositol 1,4,5-trisphosphate + Orthophosphate (R03434, EC 3.1.3.62). Catalysed by multiple inositol-polyphosphate phosphatase / 2,3-bisphosphoglycerate 3-phosphatase: GSTEN00016383G001, GSTEN00016384G001, GSTEN00006046G001.
1D-myo-Inositol 1,3,4-trisphosphate => 1D-myo-Inositol 1,3,4,5-tetrakisphosphate. ATP + 1D-myo-Inositol 1,3,4-trisphosphate <=> ADP + 1D-myo-Inositol 1,3,4,5-tetrakisphosphate (R03428, EC 2.7.1.159). Catalysed by inositol-1,3,4-trisphosphate 5/6-kinase / inositol-tetrakisphosphate 1-kinase: GSTEN00032247G001, GSTEN00026785G001.
1D-myo-Inositol 3,4,5,6-tetrakisphosphate <=> 1D-myo-Inositol 1,3,4,5,6-pentakisphosphate. ATP + 1D-myo-Inositol 3,4,5,6-tetrakisphosphate <=> ADP + 1D-myo-Inositol 1,3,4,5,6-pentakisphosphate (R03479, EC 2.7.1.134). Catalysed by inositol-1,3,4-trisphosphate 5/6-kinase / inositol-tetrakisphosphate 1-kinase: GSTEN00032247G001, GSTEN00026785G001.
D-Glucose 6-phosphate <=> 1D-myo-Inositol 3-phosphate (R07324, EC 5.5.1.4). Catalysed by myo-inositol-1-phosphate synthase: GSTEN00031923G001.

Compounds on the reference map, across all species:
Acetyl-CoA; D-Glucose 6-phosphate; Glycerone phosphate; D-Glyceraldehyde 3-phosphate; myo-Inositol; D-Glucuronate; 3-Oxopropanoate; D-Tagaturonate; 1,2-Diacyl-sn-glycerol; 2,4,6/3,5-Pentahydroxycyclohexanone; Inositol 1-phosphate; 1-Phosphatidyl-D-myo-inositol; Phytic acid; 1D-myo-Inositol 1,4-bisphosphate; 1D-myo-Inositol 1,3,4-trisphosphate; D-myo-Inositol 1,4,5-trisphosphate; 1D-myo-Inositol 1,3,4,5-tetrakisphosphate; 1-Phosphatidyl-1D-myo-inositol 4-phosphate; 1D-myo-Inositol 1,3,4,5,6-pentakisphosphate; myo-Inositol 4-phosphate; D-Bornesitol; L-Bornesitol; 1D-myo-Inositol 3-phosphate; D-myo-Inositol 1,3-bisphosphate; D-myo-Inositol 3,4-bisphosphate; 3D-3,5/4-Trihydroxycyclohexane-1,2-dione; 1D-myo-Inositol 1,3,4,6-tetrakisphosphate; 1D-myo-Inositol 3,4,5,6-tetrakisphosphate; 1-Phosphatidyl-1D-myo-inositol 3-phosphate; D-myo-Inositol 1,2,4,5,6-pentakisphosphate; Inositol 1,2,3,5,6-pentakisphosphate; 1-Phosphatidyl-D-myo-inositol 4,5-bisphosphate; Phosphatidylinositol-3,4,5-trisphosphate; scyllo-Inositol; 2-Deoxy-5-keto-D-gluconic acid; 2-Deoxy-5-keto-D-gluconic acid 6-phosphate; 1-Phosphatidyl-1D-myo-inositol 3,4-bisphosphate; 1D-myo-Inositol 1,4,5,6-tetrakisphosphate; 1-Phosphatidyl-1D-myo-inositol 3,5-bisphosphate; 1-Phosphatidyl-1D-myo-inositol 5-phosphate; 5-Deoxy-D-glucuronate; CDP-1L-myo-inositol; Bis(1L-myo-inositol)-3,1'-phosphate 1-phosphate; 1D-chiro-Inositol; 1-Keto-D-chiro-inositol; 3-Dehydro-scyllo-inosose; 5-Dehydro-L-gluconate

This pathway is Inositol phosphate metabolism - Tetraodon nigroviridis (spotted green pufferfish).
KEGG pathway tng00562
Class: Metabolism > Carbohydrate metabolism

Modules complete in this genome:
Inositol phosphate metabolism, PI=> PIP2 => Ins(1,4,5)P3 => Ins(1,3,4,5)P4 (M00130)
Inositol phosphate metabolism, Ins(1,3,4)P3 => phytate (M00132)

Related pathways:
Glycolysis / Gluconeogenesis; Citrate cycle (TCA cycle); Pentose and glucuronate interconversions; Glycerophospholipid metabolism
